Organism: Mus musculus (translated from human by orthology)

Regulation collected from pathway and interaction resources:
1. Mbd2 (Methyl-CpG-binding domain protein 2) induces transcription of [this gene product] [TRRUST, DoRothEA confidence D; PMID 21693597]
2. Myc (Myc proto-oncogene protein) induces transcription of [this gene product] [DoRothEA-A, HTRI, HTRIdb, RegNetwork, TRED, DoRothEA confidence A; PMID 12747840]
3. Binding partners, no direction known: Lrif1 [HPRD, SPIKE; PMID 16169070]

Target: Klk10
Identifier: Q99M20